LPS lipid A biosynthesis in Candidatus Profftia tarda

Class: Bacterial outer membrane biogenesis. Proteins placed by automatic annotation (unreviewed entries).

Member: UDP-N-acetylglucosamine diphosphorylase (EC 2.7.7.23); glucosamine-1-phosphate N-acetyltransferase (EC 2.3.1.157). Genes: glmU (PROFFT_A_01570, A0A8E4F137)
  N-acetyl-alpha-D-glucosamine 1-phosphate + UTP + H(+) = UDP-N-acetyl-alpha-D-glucosamine + diphosphate [RHEA:13509]
  alpha-D-glucosamine 1-phosphate + acetyl-CoA = N-acetyl-alpha-D-glucosamine 1-phosphate + CoA + H(+) [RHEA:13725]
